A KEGG organism pathway
Organism: Chromohalobacter israelensis (Prokaryotes > Bacteria > other Gammaproteobacteria > Chromohalobacter)
Derived from the reference map by orthology, which does not show that the pathway is active here.

Reaction sequence 1:
1. D-Galactonate => 2-Dehydro-3-deoxy-D-galactonate. D-Galactonate <=> 2-Dehydro-3-deoxy-D-galactonate + H2O (R03033, EC 4.2.1.6). Catalysed by galactonate dehydratase: Csal_2615.
2. 2-Dehydro-3-deoxy-D-galactonate => 2-Dehydro-3-deoxy-6-phospho-D-galactonate. ATP + 2-Dehydro-3-deoxy-D-galactonate <=> ADP + 2-Dehydro-3-deoxy-6-phospho-D-galactonate (R03387, EC 2.7.1.58). Catalysed by 2-dehydro-3-deoxygalactonokinase: Csal_2605.
3. 2-Dehydro-3-deoxy-6-phospho-D-galactonate => D-Glyceraldehyde 3-phosphate. 2-Dehydro-3-deoxy-6-phospho-D-galactonate <=> Pyruvate + D-Glyceraldehyde 3-phosphate (R01064, EC 4.1.2.21). Catalysed by 2-dehydro-3-deoxyphosphogalactonate aldolase: Csal_2606.
4. D-Glyceraldehyde 3-phosphate => 3-Phospho-D-glyceroyl phosphate. D-Glyceraldehyde 3-phosphate + Orthophosphate + NAD+ <=> 3-Phospho-D-glyceroyl phosphate + NADH + H+ (R01061, EC 1.2.1.12). Catalysed by glyceraldehyde 3-phosphate dehydrogenase (phosphorylating): Csal_0937, Csal_1568.
5. 3-Phospho-D-glyceroyl phosphate => 3-Phospho-D-glycerate. ATP + 3-Phospho-D-glycerate <=> ADP + 3-Phospho-D-glyceroyl phosphate (R01512, EC 2.7.2.3). Catalysed by phosphoglycerate kinase: Csal_0371.

Reaction sequence 2 (genes listed for only part of it):
1. D-Galactose <=> alpha-D-Galactose (R10619, EC 5.1.3.3). Catalysed by aldose 1-epimerase: Csal_0799.
2. alpha-D-Galactose => alpha-D-Galactose 1-phosphate. Reaction R01092. No gene is listed for this step.
3. alpha-D-Galactose 1-phosphate + UDP-glucose <=> UDP-alpha-D-galactose + D-Glucose 1-phosphate. Reaction R00955. No gene is listed for this step.
4. UDP-alpha-D-galactose <=> UDP-glucose. UDP-glucose <=> UDP-alpha-D-galactose (R00291, EC 5.1.3.2). Catalysed by UDP-glucose 4-epimerase: Csal_1722.

Further reactions:
  Galactitol => D-Tagatose. Galactitol + NAD+ <=> D-Tagatose + NADH + H+ (R02928, EC 1.1.1.16). Catalysed by galactitol 2-dehydrogenase / sorbitol dehydrogenase: Csal_0638.
  D-Tagatose 6-phosphate <=> D-Tagatose 1,6-bisphosphate. D-Tagatose 6-phosphate + ATP <=> D-Tagatose 1,6-bisphosphate + ADP (R03236, EC 2.7.1.11). Catalysed by ATP-dependent phosphofructokinase / diphosphate-dependent phosphofructokinase: Csal_1534.
  D-Tagatose 1,6-bisphosphate <=> Glycerone phosphate + D-Glyceraldehyde 3-phosphate (R01069, EC 4.1.2.40). Catalysed by D-tagatose-1,6-bisphosphate aldolase subunit GatZ/KbaZ: Csal_0640.
  D-Galactose => D-Galactono-1,4-lactone. D-Galactose + NAD+ <=> D-Galactono-1,4-lactone + NADH + H+ (R01094, EC 1.1.1.48). Catalysed by D-galactose 1-dehydrogenase: Csal_1017.
  D-Galactose => D-Galactono-1,4-lactone. D-Galactose + NADP+ <=> D-Galactono-1,4-lactone + NADPH + H+ (R01097, EC 1.1.1.48). Catalysed by D-galactose 1-dehydrogenase: Csal_1017.
  alpha-D-Glucose <=> alpha-D-Glucose 6-phosphate. ATP + alpha-D-Glucose <=> ADP + alpha-D-Glucose 6-phosphate (R01786, EC 2.7.1.2). Catalysed by glucokinase: Csal_0935.
  Sucrose => D-Glucose + D-Fructose. Sucrose + H2O <=> D-Fructose + D-Glucose (R00801, EC 3.2.1.20). Catalysed by alpha-glucosidase: Csal_0261.
  D-Glucose 1-phosphate <=> UDP-glucose. UTP + D-Glucose 1-phosphate <=> Diphosphate + UDP-glucose (R00289, EC 2.7.7.9). Catalysed by UTP--glucose-1-phosphate uridylyltransferase: Csal_1859.
  D-Glucose 1-phosphate <=> alpha-D-Glucose 6-phosphate (R00959, EC 5.4.2.2). Catalysed by phosphomannomutase / phosphoglucomutase: Csal_2983.

Compounds on the reference map, across all species:
UDP-glucose; D-Glucose; UDP-alpha-D-galactose; D-Fructose 6-phosphate; Sucrose; D-Fructose; D-Glucose 1-phosphate; Glycerone phosphate; Glycerol; D-Glyceraldehyde 3-phosphate; D-Galactose; myo-Inositol; D-Mannose; Lactose; alpha-D-Glucose; alpha-D-Galactose 1-phosphate; Raffinose; D-Glyceraldehyde; alpha-D-Glucose 6-phosphate; D-Sorbitol; D-Tagatose; D-Galactonate; alpha-D-Galactose; D-Tagatose 6-phosphate; D-Galactose 6-phosphate; N-Acetyl-D-galactosamine; 2-Dehydro-3-deoxy-D-galactonate; alpha-D-Galactosyl-(1->3)-1D-myo-inositol; 2-Dehydro-3-deoxy-6-phospho-D-galactonate; Stachyose; Galactitol; D-Galactosamine; D-Galactono-1,5-lactone; D-Galactono-1,4-lactone; UDP-alpha-D-galactofuranose; D-Tagatose 1,6-bisphosphate; Lactose 6'-phosphate; Melibiitol; Epimelibiose; 3-beta-D-Galactosyl-sn-glycerol; Melibiose; D-Gal alpha 1->6D-Gal alpha 1->6D-Glucose; Galactan; Galactitol 1-phosphate; N-Acetyl-D-galactosamine 6-phosphate; D-Galactosamine 6-phosphate

The pathway described above: Galactose metabolism - Chromohalobacter israelensis
KEGG pathway csa00052
Class: Metabolism > Carbohydrate metabolism

Modules complete in this genome:
  Galactonate degradation, De Ley-Doudoroff pathway, galactonate => glycerate-3P (M00552)

Related pathways:
  Glycolysis / Gluconeogenesis; Pentose phosphate pathway; Pentose and glucuronate interconversions; Fructose and mannose metabolism; Amino sugar and nucleotide sugar metabolism
